1,4-dihydroxy-2-naphthoate biosynthesis in Caryophanon latum

Class: Quinol/quinone metabolism. Proteins placed by automatic annotation (unreviewed entries).

Sub-pathway: 1,4-dihydroxy-2-naphthoate from chorismate
Step 2 of 7: 2-succinyl-5-enolpyruvyl-6-hydroxy-3-cyclohexene-1-carboxylic-acid synthase (EC 2.2.1.9). Genes: menD (A6K76_05780, A0A1C0Z0I5)
  isochorismate + 2-oxoglutarate + H(+) = 5-enolpyruvoyl-6-hydroxy-2-succinyl-cyclohex-3-ene-1-carboxylate + CO2 [RHEA:25593]
Step 3 of 7: 2-succinyl-6-hydroxy-2,4-cyclohexadiene-1-carboxylate synthase (EC 4.2.99.20). Genes: menH (A6K76_05785, A0A1C0Z0H1)
  5-enolpyruvoyl-6-hydroxy-2-succinyl-cyclohex-3-ene-1-carboxylate = (1R,6R)-6-hydroxy-2-succinyl-cyclohexa-2,4-diene-1-carboxylate + pyruvate [RHEA:25597]
Step 4 of 7: o-succinylbenzoate synthase (EC 4.2.1.113). Genes: menC (A6K76_03795, A0A1C0Z4Q2)
  (1R,6R)-6-hydroxy-2-succinyl-cyclohexa-2,4-diene-1-carboxylate = 2-succinylbenzoate + H2O [RHEA:10196]
Step 5 of 7: o-succinylbenzoate--CoA ligase (EC 6.2.1.26). Genes: menE (A6K76_05795, A0A1C0Z0G5)
  2-succinylbenzoate + ATP + CoA = 2-succinylbenzoyl-CoA + AMP + diphosphate [RHEA:17009]
Step 6 of 7: 1,4-dihydroxy-2-naphthoyl-CoA synthase (EC 4.1.3.36). Genes: menB (A6K76_05790, A0A1C0Z0B3)
  2-succinylbenzoyl-CoA + H(+) = 1,4-dihydroxy-2-naphthoyl-CoA + H2O [RHEA:26562]
